16bestgem Heterosigma akashiwo: xyloglucan degradation II (exoglucanase)
Organism: Heterosigma akashiwo
5 reactions and 12 genes.

1. xyloglucan XLXG oligosaccharide β-galactosidase
   XLXG xyloglucan oligosaccharide + H2O -> XXXG xyloglucan oligosaccharide + Galactose  (cytosol)
   Genes: (H_akashiwo_Contig836_9_1) or (H_akashiwo_Contig836_8_1) or (H_akashiwo_Contig857_5_1) or (H_akashiwo_Contig1941_4_2 and H_akashiwo_Contig1915_1_1) or (H_akashiwo_Contig376_7_1 and H_akashiwo_Contig376_10_1 and H_akashiwo_Contig305_12_1 and H_akashiwo_Contig305_13_1) or (H_akashiwo_Contig95_10_1) or (H_akashiwo_Contig1196_2_1)

2. RXN-19378
   XXFG xyloglucan oligosaccharide + H2O -> XXLG xyloglucan oligosaccharide + L-fucopyranose  (cytosol)
   Genes: H_akashiwo_Contig470_4_1

3. xyloglucan XXLG oligosaccharide β-galactosidase
   XXLG xyloglucan oligosaccharide + H2O -> XXXG xyloglucan oligosaccharide + Galactose  (cytosol)
   Genes: (H_akashiwo_Contig836_9_1) or (H_akashiwo_Contig836_8_1) or (H_akashiwo_Contig857_5_1) or (H_akashiwo_Contig1941_4_2 and H_akashiwo_Contig1915_1_1) or (H_akashiwo_Contig376_7_1 and H_akashiwo_Contig376_10_1 and H_akashiwo_Contig305_12_1 and H_akashiwo_Contig305_13_1) or (H_akashiwo_Contig95_10_1) or (H_akashiwo_Contig1196_2_1)

4. RXN-19379
   XLFG xyloglucan oligosaccharide + H2O -> XLLG xyloglucan oligosaccharide + L-fucopyranose  (cytosol)
   Genes: H_akashiwo_Contig470_4_1

5. xyloglucan XLLG oligosaccharide β-galactosidase
   XLLG xyloglucan oligosaccharide + 2 H2O -> XXXG xyloglucan oligosaccharide + 2 Galactose  (cytosol)
   Genes: (H_akashiwo_Contig836_9_1) or (H_akashiwo_Contig836_8_1) or (H_akashiwo_Contig857_5_1) or (H_akashiwo_Contig1941_4_2 and H_akashiwo_Contig1915_1_1) or (H_akashiwo_Contig376_7_1 and H_akashiwo_Contig376_10_1 and H_akashiwo_Contig305_12_1 and H_akashiwo_Contig305_13_1) or (H_akashiwo_Contig95_10_1) or (H_akashiwo_Contig1196_2_1)

Genes: H_akashiwo_Contig836_9_1, H_akashiwo_Contig836_8_1, H_akashiwo_Contig857_5_1, H_akashiwo_Contig1941_4_2, H_akashiwo_Contig1915_1_1, H_akashiwo_Contig376_7_1, H_akashiwo_Contig376_10_1, H_akashiwo_Contig305_12_1, H_akashiwo_Contig305_13_1, H_akashiwo_Contig95_10_1, H_akashiwo_Contig1196_2_1, H_akashiwo_Contig470_4_1